Alanine and Aspartate Metabolism in Prevotella marshii DSM 16973 JCM 13450
Subsystem of EMBL GEMs Prevotella marshii DSM 16973 JCM 13450, a genome-scale metabolic model of Prevotella marshii DSM 16973 JCM 13450. It holds 5 reactions and 4 genes.
The model file names no subsystems; reactions are grouped by the subsystem or pathway that their identifiers have in BiGG, VMH, KEGG or MetaCyc, so a group may be only a fragment of its pathway.

reaction | equation | compartment | EC | gene rule | PMID
ALAR: Alanine racemase | L-Alanine <=> D-Alanine | cytosol | 5.1.1.1 | WP_006948721.1 | -
ASNNpp: L-asparaginase | L-Asparagine + H2O => L-Aspartate + Ammonium | periplasm | 3.5.1.38 | WP_024990875.1 | -
ASNN: L-asparaginase | L-Asparagine + H2O => L-Aspartate + Ammonium | cytosol | 3.5.1.38 | WP_024990875.1 | -
ASNS1: Asparagine synthase (glutamine-hydrolysing) | L-Aspartate + ATP + L-Glutamine + H2O => AMP + L-Asparagine + L-Glutamate + H+ + Diphosphate | cytosol | 6.3.5.4 | WP_006948221.1 | -
ASPT: L-aspartase | L-Aspartate => Fumarate + Ammonium | cytosol | 4.3.1.1 | WP_006949264.1 | -